Organism: Panicum hallii
Source: MapMan bin assignment (PLAZA 5.0)

Genes assigned to this bin (1):
- Pahal.2G249400

MapMan bin: Cell cycle organisation > DNA replication > telomere replication > telomere integrity maintenance complex > component CTC1
Identifier: 13.2.5.2.3
Parent bin: Cell cycle organisation > DNA replication > telomere replication > telomere integrity maintenance complex
